A KEGG organism pathway
Organism: Malaciobacter pacificus (Prokaryotes > Bacteria > Campylobacterota > Malaciobacter)
Projected from a reference pathway through KEGG orthologs, so not all of it need apply to this organism.

Genes
  recJ (APAC_2524): single-stranded DNA-specific exonuclease [K07462; EC 3.1.-.-]
  ssb (APAC_2278): single-stranded DNA binding protein [K03111]
  recR (APAC_1556): recombination protein [K06187]
  recA (APAC_2457): recombinase [K03553]
  ruvA (APAC_0780): RuvABC resolvasome, subunit RuvA [K03550]
  ruvB (APAC_2021): RuvABC resolvasome, subunit RuvB [K03551; EC 5.6.2.4]
  ruvC (APAC_2626): RuvABC resolvasome, subunit RuvC [K01159; EC 3.1.21.10]
  APAC_1269: helicase, RecD/TraA family (non-RecBCD) [K03581; EC 3.1.11.5]
  dnaE (APAC_2530): DNA polymerase III, alpha subunit [K02337; EC 2.7.7.7]
  dnaN (APAC_0002): DNA polymerase III, beta subunit [K02338; EC 2.7.7.7]
  dnaX (APAC_2239): DNA polymerase III, gamma and tau subunits [K02343; EC 2.7.7.7]
  holA (APAC_2280): DNA polymerase III, delta subunit [K02340; EC 2.7.7.7]
  holB (APAC_1424): DNA polymerase III, delta prime subunit [K02341; EC 2.7.7.7]
  dnaQ1 (APAC_0525): DNA polymerase III, epsilon subunit [K02342; EC 2.7.7.7]
  dnaQ2 (APAC_0531): DNA polymerase III, epsilon subunit [K02342; EC 2.7.7.7]
  dnaQ3 (APAC_1698): DNA polymerase III, epsilon subunit [K02342; EC 2.7.7.7]
  priA (APAC_1069): primosomal protein N' [K04066; EC 5.6.2.4]

The pathway described above: Homologous recombination - Malaciobacter pacificus
KEGG pathway apai03440
Class: Genetic Information Processing > Replication and repair
